Organism: Phyllostachys edulis
Source: MapMan bin assignment (PLAZA 5.0)

Genes assigned to this bin (3):
- PH02Gene14105
- PH02Gene32704
- PH02Gene44936

MapMan bin: Lipid metabolism > sphingolipid biosynthesis > serine C-palmitoyltransferase complex > catalytic subunit LCB1
Identifier: 5.4.1.1
Parent bin: Lipid metabolism > sphingolipid biosynthesis > serine C-palmitoyltransferase complex
